beta-Lactam resistance - Staphylococcus schweitzeri
KEGG pathway ssh01501
Organism: Staphylococcus schweitzeri (Prokaryotes > Bacteria > Bacilli > Staphylococcus)
Projected from a reference pathway through KEGG orthologs, so not all of it need apply to this organism.
Class: Human Diseases > Drug resistance: antimicrobial

Interactions and regulation (reference wiring, genes placed by orthology)
- Key: -> activation, -| inhibition, => induced expression, =| repressed expression, --- binding, -+- dissociation, ..> indirect effect, -/- lost interaction, ... state change.
- beta-Lactam antibiotics -| pbpX; ponA; pbpH; bmrA
- beta-Lactam antibiotics -> oppA_1 group (oppA_1, oppA_2, oppB_1, oppB_2, oppC_1, oppC_2, gsiA_2, gsiA_4, gsiA_3, gsiA_5) (indirect effect)

Genes
- oppA_1 (NCTC13712_00931): Stage 0 sporulation protein KA [K15580]
- oppA_2 (NCTC13712_00936): Stage 0 sporulation protein KA [K15580]
- oppB_1 (NCTC13712_00927): Oligopeptide transport system permease protein oppB [K15581]
- oppB_2 (NCTC13712_00932): Oligopeptide transport system permease protein oppB [K15581]
- oppC_1 (NCTC13712_00928): Oligopeptide transport system permease protein oppC [K15582]
- oppC_2 (NCTC13712_00933): Oligopeptide transport system permease protein oppC [K15582]
- gsiA_2 (NCTC13712_00929): Glutathione import ATP-binding protein GsiA [K15583]
- gsiA_4 (NCTC13712_00934): Glutathione import ATP-binding protein GsiA [K15583]
- gsiA_3 (NCTC13712_00930): Glutathione import ATP-binding protein GsiA [K10823]
- gsiA_5 (NCTC13712_00935): Glutathione import ATP-binding protein GsiA [K10823]
- bmrA (NCTC13712_00605): Multidrug resistance ABC transporter ATP-binding/permease protein BmrA [K18104; EC 7.6.2.2]
- pbpX (NCTC13712_01126): Penicillin-binding protein 2x [K12552; EC 3.4.-.-]
- pbpH (NCTC13712_01549): Penicillin-binding protein H [K12553; EC 3.4.-.-]
- ponA (NCTC13712_01441): Penicillin-binding protein 1A/1B [K05366; EC 2.4.99.28, 3.4.16.4]
